Organism: Agromyces tardus. Proteins placed by automatic annotation (unreviewed entries).

Sub-pathway: S-methyl-5-thio-alpha-D-ribose 1-phosphate from S-methyl-5'-thioadenosine (phosphorylase route)
Step 1 of 1: S-methyl-5'-thioadenosine phosphorylase (EC 2.4.2.28). Genes: mtnP (EDM22_02800, A0A3M8AKY3)
  S-methyl-5'-thioadenosine + phosphate = 5-(methylsulfanyl)-alpha-D-ribose 1-phosphate + adenine [RHEA:11852]

Pathway: L-methionine biosynthesis via salvage pathway (amino-acid biosynthesis) in Agromyces tardus.
